Organism: Candidatus Kinetoplastidibacterium kentomonadis. Proteins placed by automatic annotation (unreviewed entries).

Sub-pathway: 1-deoxy-D-xylulose 5-phosphate from D-glyceraldehyde 3-phosphate and pyruvate
Step 1 of 1: 1-deoxy-D-xylulose-5-phosphate synthase (EC 2.2.1.7). Genes: dxs (CKSOR_00359, A0A3S7J9X5)
  D-glyceraldehyde 3-phosphate + pyruvate + H(+) = 1-deoxy-D-xylulose 5-phosphate + CO2 [RHEA:12605]

Pathway: 1-deoxy-D-xylulose 5-phosphate biosynthesis (metabolic intermediate biosynthesis) in Candidatus Kinetoplastidibacterium kentomonadis.
